Lysine metabolism in Campylobacter coli BFR CA 9557
Subsystem of AGORA2 Campylobacter coli BFR CA 9557, a genome-scale metabolic model of Campylobacter coli BFR CA 9557, version 2.01. It holds 7 reactions and 6 genes.

1. L-2-Amino-6-oxopimelate conversion to 2,3,4,5-Tetrahydrodipicolinate (spontaneous) (L2A6ODs)
   L-2-Amino-6-oxopimelate -> H2O + H+ + 2,3,4,5-Tetrahydrodipicolinate  (cytosol)

2. tetrahydrodipicolinate succinylase (THDPS), EC 2.3.1.117
   H2O + Succinyl-CoA + 2,3,4,5-Tetrahydrodipicolinate -> CoA + N-Succinyl-2-L-amino-6-oxoheptanedioate  (cytosol)
   Genes: Campylobacter_coli_BFR_CA_9557__.RAST.CDS.177

3. succinyldiaminopimelate transaminase (SDPTA), EC 2.6.1.17
   2-Oxoglutarate + N-Succinyl-LL-2,6-diaminoheptanedioate <-> L-glutamate + N-Succinyl-2-L-amino-6-oxoheptanedioate  (cytosol)
   Genes: Campylobacter_coli_BFR_CA_9557__.RAST.CDS.544

4. succinyl-diaminopimelate desuccinylase (SDPDS), EC 3.5.1.18
   H2O + N-Succinyl-LL-2,6-diaminoheptanedioate -> LL-2,6-Diaminoheptanedioate + Succinate  (cytosol)
   Genes: Campylobacter_coli_BFR_CA_9557__.RAST.CDS.1340

5. diaminopimelate epimerase (DAPE), EC 5.1.1.7
   LL-2,6-Diaminoheptanedioate <-> meso-2,6-Diaminoheptanedioate  (cytosol)
   Genes: Campylobacter_coli_BFR_CA_9557__.RAST.CDS.81

6. diaminopimelate decarboxylase (DAPDC), EC 4.1.1.20
   meso-2,6-Diaminoheptanedioate + H+ -> CO2 + L-lysine  (cytosol)
   Genes: Campylobacter_coli_BFR_CA_9557__.RAST.CDS.641

7. lysine decarboxylase (LYSDC), EC 4.1.1.18
   H+ + L-lysine -> 1,5-Diaminopentane + CO2  (cytosol)
   Genes: Campylobacter_coli_BFR_CA_9557__.RAST.CDS.1043

Genes: Campylobacter_coli_BFR_CA_9557__.RAST.CDS.641, Campylobacter_coli_BFR_CA_9557__.RAST.CDS.81, Campylobacter_coli_BFR_CA_9557__.RAST.CDS.1043, Campylobacter_coli_BFR_CA_9557__.RAST.CDS.1340, Campylobacter_coli_BFR_CA_9557__.RAST.CDS.544, Campylobacter_coli_BFR_CA_9557__.RAST.CDS.177